Organism: Jiulongibacter sediminis. Proteins placed by automatic annotation (unreviewed entries).

Sub-pathway: CoA from (R)-pantothenate
Step 1 of 5: pantothenate kinase (EC 2.7.1.33). Genes: coaX (AFM12_17390, A0A0P7BRN5), coaX (AFM12_01415, A0A0P7C3T6)
  (R)-pantothenate + ATP = (R)-4'-phosphopantothenate + ADP + H(+) [RHEA:16373]
Step 3 of 5: phosphopantothenoylcysteine decarboxylase (EC 4.1.1.36); phosphopantothenate--cysteine ligase (CTP) (EC 6.3.2.5). Genes: coaBC (AFM12_00580, A0A0P7C6W6)
  N-[(R)-4-phosphopantothenoyl]-L-cysteine + H(+) = (R)-4'-phosphopantetheine + CO2 [RHEA:16793]
  (R)-4'-phosphopantothenate + L-cysteine + CTP = N-[(R)-4-phosphopantothenoyl]-L-cysteine + CMP + diphosphate + H(+) [RHEA:19397]
Step 4 of 5: pantetheine-phosphate adenylyltransferase (EC 2.7.7.3). Genes: coaD (AFM12_13295, A0A0P7BZ62)
  (R)-4'-phosphopantetheine + ATP + H(+) = 3'-dephospho-CoA + diphosphate [RHEA:19801]
Step 5 of 5: dephospho-CoA kinase (EC 2.7.1.24). Genes: coaE (AFM12_15280, A0A0P7BPJ3)
  3'-dephospho-CoA + ATP = ADP + CoA + H(+) [RHEA:18245]

Pathway: coenzyme A biosynthesis (cofactor biosynthesis) in Jiulongibacter sediminis.
